Molybdopterin biosynthesis in Paracoccus denitrificans PD1222

Class: Cofactor biosynthesis. Proteins placed by automatic annotation (unreviewed entries).

Member: molybdopterin synthase (EC 2.8.1.12). Genes: Pden_2340 (A1B4I7)
  2 [molybdopterin-synthase sulfur-carrier protein]-C-terminal-Gly-aminoethanethioate + cyclic pyranopterin phosphate + H2O = molybdopterin + 2 [molybdopterin-synthase sulfur-carrier protein]-C-terminal Gly-Gly + 2 H(+) [RHEA:26333]
Member: molybdopterin adenylyltransferase (EC 2.7.7.75). Genes: Pden_0501 (A1AZB9)
  molybdopterin + ATP + H(+) = adenylyl-molybdopterin + diphosphate [RHEA:31331]
Member: molybdopterin molybdotransferase (EC 2.10.1.1). Genes: Pden_2141 (A1B3Y9), Pden_3400 (A1B7H7)
  adenylyl-molybdopterin + molybdate = Mo-molybdopterin + AMP + H(+) [RHEA:35047]
Member: cyclic pyranopterin monophosphate synthase (EC 4.6.1.17). Genes: moaC (Pden_2140, A1B3Y8)
  (8S)-3',8-cyclo-7,8-dihydroguanosine 5'-triphosphate = cyclic pyranopterin phosphate + diphosphate [RHEA:49580]
